AGORA2 Staphylococcus pasteuri BAB3: Beta-alanine metabolism
Organism: Staphylococcus pasteuri BAB3
4 reactions and 4 genes.

1. Aminobutyraldehyde Dehydrogenase, EC 1.2.1.-, 1.2.1.19, 1.2.1.3
   4-Aminobutanal + H2O + NAD+ → 4-Aminobutanoate + 2 H+ + NADH  (cytosol)
   Genes: Staphylococcus_pasteuri_BAB3__.RAST.CDS.2391 or Staphylococcus_pasteuri_BAB3__.RAST.CDS.1476 or Staphylococcus_pasteuri_BAB3__.RAST.CDS.2179

2. 4-Aminobutyraldehyde:nad[c]+ oxidoreductase, EC 1.2.1.3
   4-Aminobutanal + H2O + NADP+ ⇌ 4-Aminobutanoate + 2 H+ + NADPH  (cytosol)
   Genes: Staphylococcus_pasteuri_BAB3__.RAST.CDS.2179 or Staphylococcus_pasteuri_BAB3__.RAST.CDS.1476 or Staphylococcus_pasteuri_BAB3__.RAST.CDS.2391

3. Aspartate 1-Decarboxylase, EC 4.1.1.11, 4.1.1.15
   L-aspartate + H+ → beta-alanine + CO2  (cytosol)
   Genes: Staphylococcus_pasteuri_BAB3__.RAST.CDS.1624

4. Beta-Aminopropion Aldehyde:NAD+ Oxidoreductase
   beta-Aminopropion aldehyde + H2O + NAD+ → beta-alanine + 2 H+ + NADH  (cytosol)
   Genes: Staphylococcus_pasteuri_BAB3__.RAST.CDS.2179 or Staphylococcus_pasteuri_BAB3__.RAST.CDS.2391 or Staphylococcus_pasteuri_BAB3__.RAST.CDS.1476

Genes: Staphylococcus_pasteuri_BAB3__.RAST.CDS.2391, Staphylococcus_pasteuri_BAB3__.RAST.CDS.1476, Staphylococcus_pasteuri_BAB3__.RAST.CDS.2179, Staphylococcus_pasteuri_BAB3__.RAST.CDS.1624